Pathway: Peroxisome - Leptospira iowaensis
KEGG pathway liow04146
Organism: Leptospira iowaensis (Prokaryotes > Bacteria > Spirochaetota > Leptospira)
Derived from the reference map by orthology, which does not show that the pathway is active here.
Only part of this genome's gene assignments is listed here.
Class: Cellular Processes > Transport and catabolism

## Genes
AB3N60_14795: long-chain fatty acid--CoA ligase [K01897; EC 6.2.1.3]
